A KEGG organism pathway
Organism: Gaopeijia maritima (Prokaryotes > Bacteria > Gemmatimonadota > Gaopeijia)
The steps and any description are KEGG's general ones. This genome's genes are matched to them by orthology.
Only part of this genome's gene assignments is listed here.

## Genes
- ligA (V3331_14165): DNA ligase (NAD+) [K01972; EC 6.5.1.2]
- dnaB (V3331_07105): replicative DNA helicase [K02314; EC 5.6.2.3]
- dnaG (V3331_08275): DNA primase [K02316; EC 2.7.7.101]
- polA (V3331_12920): DNA polymerase I [K02335; EC 2.7.7.7]
- dnaE (V3331_11360): DNA polymerase III subunit alpha [K02337; EC 2.7.7.7]
- dnaN (V3331_13760): DNA polymerase III subunit beta [K02338; EC 2.7.7.7]
- holA (V3331_00450): DNA polymerase III subunit delta [K02340; EC 2.7.7.7]
- dnaX (V3331_02995): DNA polymerase III subunit gamma/tau [K02343; EC 2.7.7.7]
- ssb (V3331_12915): single-strand DNA-binding protein [K03111]
- ssb (V3331_16705): single-strand DNA-binding protein [K03111]

Name of this pathway: DNA replication - Gaopeijia maritima
KEGG pathway gmt03030
Class: Genetic Information Processing > Replication and repair
